Pathway: Butanoate metabolism - Flavobacterium cupriresistens
KEGG pathway fcg00650
Organism: Flavobacterium cupriresistens (Prokaryotes > Bacteria > Bacteroidota > Flavobacterium)
The steps and any description are KEGG's general ones. This genome's genes are matched to them by orthology.
Class: Metabolism > Carbohydrate metabolism

Ketone body biosynthesis, acetyl-CoA => acetoacetate/3-hydroxybutyrate/acetone (module M00088, partly present)
1) Acetyl-CoA <=> Acetoacetyl-CoA. 2 Acetyl-CoA <=> CoA + Acetoacetyl-CoA (R00238, EC 2.3.1.9). Catalysed by acetyl-CoA C-acetyltransferase: LNP23_14740, LNP23_19675.
2) Acetoacetyl-CoA + Acetyl-CoA => (S)-3-Hydroxy-3-methylglutaryl-CoA. (S)-3-Hydroxy-3-methylglutaryl-CoA + CoA <=> Acetyl-CoA + H2O + Acetoacetyl-CoA (R01978, EC 2.3.3.10). Catalysed by hydroxymethylglutaryl-CoA synthase: LNP23_03295.
3) (S)-3-Hydroxy-3-methylglutaryl-CoA => Acetoacetate + Acetyl-CoA. (S)-3-Hydroxy-3-methylglutaryl-CoA <=> Acetyl-CoA + Acetoacetate (R01360, EC 4.1.3.4). Catalysed by hydroxymethylglutaryl-CoA lyase: LNP23_11535.
4) Acetoacetate <=> (R)-3-Hydroxybutanoate. Reaction R01361. No gene is listed for this step.
5) From the product of step 3: Acetoacetate => Acetone. Reaction R01366. No gene is listed for this step.

Further reactions
* Acetoacetate <=> Acetoacetyl-CoA. Succinyl-CoA + Acetoacetate <=> Succinate + Acetoacetyl-CoA (R00410, EC 2.8.3.5). Catalysed by 3-oxoacid CoA-transferase subunit A: LNP23_04190; 3-oxoacid CoA-transferase subunit B: LNP23_04185.
* Succinate <=> Fumarate. Quinone + Succinate <=> Hydroquinone + Fumarate (R02164, EC 1.3.5.1). Catalysed by succinate dehydrogenase flavoprotein subunit: LNP23_03285; succinate dehydrogenase iron-sulfur subunit: LNP23_03280; succinate dehydrogenase cytochrome b subunit: LNP23_03290.
* Pyruvate => (S)-2-Acetolactate. (S)-2-Acetolactate + CO2 <=> 2 Pyruvate (R00226, EC 2.2.1.6). Catalysed by acetolactate synthase I/II/III large subunit: ilvB (LNP23_15590); acetolactate synthase I/III small subunit: ilvN (LNP23_15585).
* Crotonoyl-CoA => Butanoyl-CoA. Butanoyl-CoA + NAD+ <=> Crotonoyl-CoA + NADH + H+ (R01171, EC 1.3.1.44). Catalysed by enoyl-[acyl-carrier protein] reductase / trans-2-enoyl-CoA reductase (NAD+): LNP23_14290.
* Crotonoyl-CoA <=> (S)-3-Hydroxybutanoyl-CoA. (S)-3-Hydroxybutanoyl-CoA <=> Crotonoyl-CoA + H2O (R03026, EC 4.2.1.150). Catalysed by short-chain-enoyl-CoA hydratase: LNP23_04295.
* (S)-3-Hydroxybutanoyl-CoA <=> Acetoacetyl-CoA. (S)-3-Hydroxybutanoyl-CoA + NAD+ <=> Acetoacetyl-CoA + NADH + H+ (R01975, EC 1.1.1.35). Catalysed by 3-hydroxyacyl-CoA dehydrogenase: LNP23_20645.
* (S)-3-Hydroxybutanoyl-CoA <=> Acetoacetyl-CoA. (S)-3-Hydroxybutanoyl-CoA + NADP+ <=> Acetoacetyl-CoA + NADPH + H+ (R01976, EC 1.1.1.157). Catalysed by 3-hydroxybutyryl-CoA dehydrogenase: LNP23_14340.
